Organism: Naumannella halotolerans. Proteins placed by automatic annotation (unreviewed entries).

Member: glucosamine-1-phosphate N-acetyltransferase (EC 2.3.1.157); UDP-N-acetylglucosamine diphosphorylase (EC 2.7.7.23). Genes: glmU (CLV29_0099, A0A4R7J5A5)
  alpha-D-glucosamine 1-phosphate + acetyl-CoA = N-acetyl-alpha-D-glucosamine 1-phosphate + CoA + H(+) [RHEA:13725]
  N-acetyl-alpha-D-glucosamine 1-phosphate + UTP + H(+) = UDP-N-acetyl-alpha-D-glucosamine + diphosphate [RHEA:13509]

Pathway: LPS lipid A biosynthesis (bacterial outer membrane biogenesis) in Naumannella halotolerans.
